MapMan bin: Lipid metabolism > glycerolipid biosynthesis > phosphatidylethanolamine > CDP-ethanolamine pathway > ethanolamine kinase
Species: Triticum aestivum
Database: MapMan bin assignment (PLAZA 5.0)
Identifier: 5.2.4.1.2
Parent bin: Lipid metabolism > glycerolipid biosynthesis > phosphatidylethanolamine > CDP-ethanolamine pathway

Genes assigned to this bin (3):
- LOC123103766 (probable ethanolamine kinase)
- LOC123111985 (probable ethanolamine kinase)
- LOC123121550 (probable ethanolamine kinase)
